A KEGG organism pathway
Organism: Monomorium pharaonis (pharaoh ant) (Eukaryotes > Animals > Insects > Hymenoptera)
Genes are placed on KEGG's reference pathway by orthology. The organism may not use every step.

Reactions
* 5'-Deoxy-5-fluorocytidine => Doxifluridine (JP19/INN). 5'-Deoxy-5-fluorocytidine + H2O <=> 5'-Deoxy-5-fluorouridine + Ammonia (R08221, EC 3.5.4.5). Catalysed by cytidine deaminase: 105830379.
* Fluorouracil (JP19/USP/INN) => 5,6-Dihydro-5-fluorouracil. 5-FU + NADPH + H+ <=> 5,6-Dihydro-5-fluorouracil + NADP+ (R08226, EC 1.3.1.2). Catalysed by dihydropyrimidine dehydrogenase (NADP+): su(r) (105836825).
* 5,6-Dihydro-5-fluorouracil => alpha-Fluoro-beta-ureidopropionic acid. 5,6-Dihydro-5-fluorouracil + H2O <=> alpha-Fluoro-beta-ureidopropionic acid (R08227, EC 3.5.2.2). Catalysed by dihydropyrimidinase: CRMP (105837908).
* alpha-Fluoro-beta-ureidopropionic acid => alpha-Fluoro-beta-alanine. alpha-Fluoro-beta-ureidopropionic acid + H2O <=> alpha-Fluoro-beta-alanine + CO2 + Ammonia (R08228, EC 3.5.1.6). Catalysed by beta-ureidopropionase: pyd3 (105833714).
* Fluorouracil (JP19/USP/INN) <=> 5-Fluorouridine. 5-FU + alpha-D-Ribose 1-phosphate <=> 5-Fluorouridine + Orthophosphate (R08229, EC 2.4.2.3). Catalysed by uridine phosphorylase: 105835867.
* 5-Fluorouridine => 5-Fluorouridine monophosphate. 5-Fluorouridine + ATP <=> 5-Fluorouridine monophosphate + ADP (R08232, EC 2.7.1.48). Catalysed by uridine kinase: l(2)k01209 (105834749), Uck (105836674).
* 5-Fluorouridine monophosphate => 5-Fluorouridine diphosphate. ATP + 5-Fluorouridine monophosphate <=> ADP + 5-Fluorouridine diphosphate (R11891, EC 2.7.4.14). Catalysed by UMP-CMP kinase: Dak1 (105833271).
* 5-Fluorouridine diphosphate => 5-Fluorodeoxyuridine diphosphate. 5-Fluorodeoxyuridine diphosphate + Thioredoxin disulfide + H2O <=> 5-Fluorouridine diphosphate + Thioredoxin (R11893, EC 1.17.4.1). Catalysed by ribonucleoside-diphosphate reductase subunit M1: 105827880, RnrL (105833086); ribonucleoside-diphosphate reductase subunit M2: RnrS (105835007).
* 5-Fluorodeoxyuridine diphosphate => 5-Fluorodeoxyuridine triphosphate. ATP + 5-Fluorodeoxyuridine diphosphate <=> ADP + 5-Fluorodeoxyuridine triphosphate (R11895, EC 2.7.4.6). Catalysed by nucleoside-diphosphate kinase: nmdyn-D7 (105829160), 105831407, nmdyn-D6 (105834281), awd (118644243), 118645056.
* 5-Fluorodeoxyuridine monophosphate => 5-Fluorodeoxyuridine diphosphate. ATP + 5-Fluorodeoxyuridine monophosphate <=> ADP + 5-Fluorodeoxyuridine diphosphate (R11892, EC 2.7.4.14). Catalysed by UMP-CMP kinase: Dak1.
* 5-Fluorouridine diphosphate => 5-Fluorouridine triphosphate. ATP + 5-Fluorouridine diphosphate <=> ADP + 5-Fluorouridine triphosphate (R11894, EC 2.7.4.6). Catalysed by nucleoside-diphosphate kinase: nmdyn-D7, 105831407, nmdyn-D6, awd, 118645056.
* Fluorouracil (JP19/USP/INN) => 5-Fluorouridine monophosphate. 5-FU + 5-Phospho-alpha-D-ribose 1-diphosphate <=> 5-Fluorouridine monophosphate + Diphosphate (R08231, EC 2.4.2.10). Catalysed by uridine monophosphate synthetase: 105840621, 118644213.
* Mercaptopurine (INN) => 6-Thiourate. 6-Mercaptopurine + 2 H2O + 2 Oxygen <=> 6-Thiourate + 2 Hydrogen peroxide (R08235, EC 1.17.3.2). Catalysed by xanthine dehydrogenase/oxidase: 105828703, 105828704, 105830547, ry (105831295), 105835087, 105835225.
* 6-Thioinosine-5'-monophosphate => 6-Thioxanthine 5'-monophosphate. 6-Thioinosine-5'-monophosphate + NAD+ + H2O <=> 6-Thioxanthine 5'-monophosphate + NADH + H+ (R08240, EC 1.1.1.205). Catalysed by IMP dehydrogenase: ras (105830903).
* 6-Thioxanthine 5'-monophosphate => 6-Thioguanosine monophosphate. 6-Thioxanthine 5'-monophosphate + ATP + L-Glutamine + H2O <=> 6-Thioguanosine monophosphate + AMP + Diphosphate + L-Glutamate (R08244, EC 6.3.5.2). Catalysed by GMP synthase (glutamine-hydrolysing): bur (105838947).
* 6-Mercaptopurine ribonucleoside triphosphate => 6-Thioinosine-5'-monophosphate. 6-Mercaptopurine ribonucleoside triphosphate + H2O <=> 6-Thioinosine-5'-monophosphate + Diphosphate (R08243, EC 3.6.1.66). Catalysed by XTP/dITP diphosphohydrolase: 105840016, 118644115.
* Hepatotoxins => R-S-Glutathione. Hepatotoxins + Glutathione <=> R-S-Glutathione (R11905, EC 2.5.1.18). Catalysed by glutathione S-transferase: Mgstl (105828786), 105828787, 105830785, 105832929, gfzf (105835644), 105836683, 105838273, 118645400, 118645530, 118645730, 118645731.
* SN-38 => SN38 glucuronide. SN-38 + UDP-glucuronate <=> SN38 glucuronide + UDP (R08259, EC 2.4.1.17). Catalysed by glucuronosyltransferase: 105830446, 105831147, 105832153, 105833950, 105833954, 105835919, Ugt50B3 (105839486), 105840147, 114254820, 114255489, 118644526, 118645012, 118645015.
* SN38 glucuronide => SN-38. SN38 glucuronide + H2O <=> SN-38 + D-Glucuronate (R08260, EC 3.2.1.31). Catalysed by beta-glucuronidase: 105829907.

This pathway is Drug metabolism - other enzymes - Monomorium pharaonis (pharaoh ant).
KEGG pathway mpha00983
Class: Metabolism > Xenobiotics biodegradation and metabolism
